Organism: Allofrancisella frigidaquae. Proteins placed by automatic annotation (unreviewed entries).

Sub-pathway: phenylpyruvate from prephenate
Step 1 of 1: prephenate dehydratase (EC 4.2.1.51). Genes: pheA (E3E15_02555, A0A6M3HSY3)
  prephenate + H(+) = 3-phenylpyruvate + CO2 + H2O [RHEA:21648]

Pathway: L-phenylalanine biosynthesis (amino-acid biosynthesis) in Allofrancisella frigidaquae.
